# beta-Lactam resistance - Psychrobacillus sp. AK 1817
KEGG pathway psyh01501
Organism: Psychrobacillus sp. AK 1817 (Prokaryotes > Bacteria > Bacilli > Psychrobacillus)
The steps and any description are KEGG's general ones. This genome's genes are matched to them by orthology.
Class: Human Diseases > Drug resistance: antimicrobial

## Interactions and regulation (reference wiring, genes placed by orthology)
- beta-Lactam antibiotics inhibits D0S48_03495 [mrcA], D0S48_19560 [pbp1b], D0S48_06595 [acrB] and D0S48_14975 [abcA].
- beta-Lactam antibiotics indirectly activates D0S48_04910 [oppA] group (D0S48_04910 [oppA], D0S48_06785 [oppA], D0S48_06780 [oppB], D0S48_06775 [oppC], D0S48_06770 [oppD], D0S48_06765 [oppF]).
- D0S48_04910 [oppA] group indirectly activates D0S48_00065 [nagZ]/D0S48_08905 [nagZ]/D0S48_14655 [nagZ].

## Genes
- D0S48_00065: beta-N-acetylhexosaminidase [K01207; EC 3.2.1.52]
- D0S48_08905: beta-N-acetylhexosaminidase [K01207; EC 3.2.1.52]
- D0S48_14655: beta-N-acetylhexosaminidase [K01207; EC 3.2.1.52]
- D0S48_19560: penicillin-binding protein [K03693]
- D0S48_03495: PBP1A family penicillin-binding protein [K05366; EC 2.4.99.28, 3.4.16.4]
- D0S48_06765: ABC transporter ATP-binding protein [K10823]
- D0S48_04910: peptide ABC transporter substrate-binding protein [K15580]
- D0S48_06785: peptide ABC transporter substrate-binding protein [K15580]
- D0S48_06780: ABC transporter permease [K15581]
- D0S48_06775: ABC transporter permease [K15582]
- D0S48_06770: ABC transporter ATP-binding protein [K15583]
- D0S48_14975: ABC transporter ATP-binding protein [K18104; EC 7.6.2.2]
- D0S48_06595: efflux RND transporter permease subunit [K18138]
